Organism: Secale cereale
Source: MapMan bin assignment (PLAZA 5.0)

Genes assigned to this bin (2):
- GWHGASIY037370
- GWHGASIY037374

MapMan bin: Protein modification > glycosylation > N-linked glycosylation > dolichol-phosphate-linked oligosaccharide precursor assembly > beta-1,4-mannosyl-transferase (ALG1)
Identifier: 18.1.1.4.3
Parent bin: Protein modification > glycosylation > N-linked glycosylation > dolichol-phosphate-linked oligosaccharide precursor assembly
